One subsystem of EMBL GEMs Methylococcus capsulatus str Bath, a genome-scale metabolic model of Methylococcus capsulatus str Bath: 9 reactions and 12 genes.
The model file names no subsystems; reactions are grouped by the subsystem or pathway that their identifiers have in BiGG, VMH, KEGG or MetaCyc, so a group may be only a fragment of its pathway.

reaction | equation | compartment | EC | gene rule | PMID
Oxoglutarate dehydrogenase (dihydrolipoamide S-succinyltransferase) | CoA + S Succinyldihydrolipoamide -> Succinyl-CoA + Dihydrolipoamide | cytosol | 2.3.1.61 | WP_010961200.1 | -
Succinyl-CoA synthetase (ADP-forming) | ATP + CoA + Succinate <-> ADP + Phosphate + Succinyl-CoA | cytosol | 6.2.1.5 | (WP_010960272.1 and WP_010960273.1) or (WP_010960273.1 and WP_010960994.1) or (WP_010960994.1 and WP_010960995.1) | -
2-Oxogluterate dehydrogenase | 2-Oxoglutarate + CoA + NAD+ -> CO2 + NADH + Succinyl-CoA | cytosol | 2.3.1.61 | WP_010961199.1 and WP_010961200.1 and WP_010962191.1 | -
Fumarase | Fumarate + H2O <-> L-Malate | cytosol | 4.2.1.2 | WP_010960815.1 | -
Malate dehydrogenase | L-Malate + NAD+ <-> H+ + NADH + Oxaloacetate | cytosol | 1.1.1.37 | WP_010959955.1 or WP_041360762.1 | -
Citrate synthase | Acetyl-CoA + H2O + Oxaloacetate -> Citrate + CoA + H+ | cytosol | 2.3.3.3 | WP_010960169.1 | -
Aconitase | Citrate <-> Isocitrate | cytosol | 4.2.1.3 | WP_010961708.1 | -
Aconitase (half-reaction B, Isocitrate hydro-lyase) | Cis-Aconitate + H2O <-> Isocitrate | cytosol | 4.2.1.3 | WP_010961708.1 | -
Aconitase (half-reaction A, Citrate hydro-lyase) | Citrate <-> Cis-Aconitate + H2O | cytosol | 4.2.1.3 | WP_010961708.1 | -

Subsystem: Citric Acid Cycle